Cellular processes

Organism: Cannabis sativa
Source: Plant Reactome R-CSC-2894886; GO: cellular process (GO:0009987)

Inferred computationally, by protein orthology, from the curated rice pathway; names of forms and residue numbers follow that pathway's proteins.

Contains the pathways:
- Cell cycle

Members (sub-pathways included) (53): FEN1, LOC115697802, LOC115698577, LOC115698840, LOC115698878, LOC115702731, LOC115705950, LOC115708347, LOC115711305, LOC115713037, LOC115714220, LOC115714274, LOC115715154, LOC115718518, LOC115719043, LOC115719066, LOC115719456, LOC115719558, LOC115719674, LOC115719731, LOC115722943, LOC115725654, LOC133031833, MCM7, evm.TU.01.1289, evm.TU.01.1695, evm.TU.01.2736, evm.TU.01.278, evm.TU.01.413, evm.TU.01.542, evm.TU.01.87, evm.TU.02.2109, evm.TU.02.2382, evm.TU.02.2427, evm.TU.02.3121, evm.TU.02.465, evm.TU.03.1337, evm.TU.04.154, evm.TU.04.2223, evm.TU.04.2241, evm.TU.04.2270, evm.TU.04.358, evm.TU.05.1800, evm.TU.06.1151, evm.TU.07.1273, evm.TU.08.161, evm.TU.09.1541, evm.TU.09.1672, evm.TU.10.225, evm.TU.10.406, novel_gene_1857_5bd9a17a, novel_gene_1886_5bd9a17a, novel_gene_561_5bd9a17a